Polyamine metabolism > polyamine degradation > copper-containing amine oxidase (CuAO)
Lotus japonicus, MapMan bin assignment (MapMan store resource 543)

Identifier: 8.5.1
Parent bin: Polyamine metabolism > polyamine degradation

Genes assigned to this bin (5):
- lotjagi2g1v0292700
- lotjagi4g1v0349800
- lotjagi5g1v0249200
- lotjagi5g1v0314400
- lotjagi5g1v0314500
